1,4-dihydroxy-2-naphthoate biosynthesis in Yersinia thracica

Class: Quinol/quinone metabolism. Proteins placed by automatic annotation (unreviewed entries).

Sub-pathway: 1,4-dihydroxy-2-naphthoate from chorismate
Step 1 of 7: isochorismate synthase (EC 5.4.4.2). Genes: menF (ERS008472_01006, A0A0T9NRF2)
  chorismate = isochorismate [RHEA:18985]
Step 2 of 7: 2-succinyl-5-enolpyruvyl-6-hydroxy-3-cyclohexene-1-carboxylic-acid synthase (EC 2.2.1.9). Genes: menD (ERS008472_01007, A0A0T9NRS0)
  isochorismate + 2-oxoglutarate + H(+) = 5-enolpyruvoyl-6-hydroxy-2-succinyl-cyclohex-3-ene-1-carboxylate + CO2 [RHEA:25593]
Step 3 of 7: 2-succinyl-6-hydroxy-2,4-cyclohexadiene-1-carboxylate synthase (EC 4.2.99.20). Genes: menH (ERS008472_01008, A0A0T9NRT1)
  5-enolpyruvoyl-6-hydroxy-2-succinyl-cyclohex-3-ene-1-carboxylate = (1R,6R)-6-hydroxy-2-succinyl-cyclohexa-2,4-diene-1-carboxylate + pyruvate [RHEA:25597]
Step 4 of 7: o-succinylbenzoate synthase (EC 4.2.1.113). Genes: menC (ERS008472_01010, A0A0T9NRI9)
  (1R,6R)-6-hydroxy-2-succinyl-cyclohexa-2,4-diene-1-carboxylate = 2-succinylbenzoate + H2O [RHEA:10196]
Step 6 of 7: 1,4-dihydroxy-2-naphthoyl-CoA synthase (EC 4.1.3.36). Genes: menB (ERS008472_01009, A0A0T9NRL8)
  2-succinylbenzoyl-CoA + H(+) = 1,4-dihydroxy-2-naphthoyl-CoA + H2O [RHEA:26562]
